Organism: Schrenkiella parvula
Source: MapMan bin assignment (PLAZA 5.0)

Genes assigned to this bin (1):
- Sp2g29930

MapMan bin: Chromatin organisation > DNA methylation > RNA-independent DNA methylation > chromatin remodeling factor (DDM1)
Identifier: 12.5.2.1
Parent bin: Chromatin organisation > DNA methylation > RNA-independent DNA methylation
